L-leucine biosynthesis in endosymbiont of Galathealinum brachiosum

Class: Amino-acid biosynthesis. Proteins placed by automatic annotation (unreviewed entries).

Sub-pathway: L-leucine from 3-methyl-2-oxobutanoate
Step 1 of 4: 2-isopropylmalate synthase (EC 2.3.3.13). Genes: leuA (DIZ80_05430, A0A370DKR7)
  3-methyl-2-oxobutanoate + acetyl-CoA + H2O = (2S)-2-isopropylmalate + CoA + H(+) [RHEA:21524]
Step 2 of 4: 3-isopropylmalate dehydratase (EC 4.2.1.33). Genes: leuC (DIZ80_05160, A0A370DIV5), leuD (DIZ80_05155, A0A370DKD7)
  (2R,3S)-3-isopropylmalate = (2S)-2-isopropylmalate [RHEA:32287]
Step 3 of 4: 3-isopropylmalate dehydrogenase (EC 1.1.1.85). Genes: leuB (DIZ80_05150, A0A370DJ29)
  (2R,3S)-3-isopropylmalate + NAD(+) = 4-methyl-2-oxopentanoate + CO2 + NADH [RHEA:32271]
Step 4 of 4: branched-chain-amino-acid transaminase (EC 2.6.1.42). Genes: ilvE (DIZ80_15850, A0A370D9J2)
  L-leucine + 2-oxoglutarate = 4-methyl-2-oxopentanoate + L-glutamate [RHEA:18321]
  L-valine + 2-oxoglutarate = 3-methyl-2-oxobutanoate + L-glutamate [RHEA:24813]
  L-isoleucine + 2-oxoglutarate = (S)-3-methyl-2-oxopentanoate + L-glutamate [RHEA:24801]
Step 4 of 4: branched-chain-amino-acid transaminase (EC 2.6.1.42). Genes: ilvE (DIZ80_08045, A0A370DGM1)
  L-isoleucine + 2-oxoglutarate = (S)-3-methyl-2-oxopentanoate + L-glutamate [RHEA:24801]
  L-valine + 2-oxoglutarate = 3-methyl-2-oxobutanoate + L-glutamate [RHEA:24813]
  L-leucine + 2-oxoglutarate = 4-methyl-2-oxopentanoate + L-glutamate [RHEA:18321]
